One subsystem of EMBL GEMs Pseudomonas zeshuii KACC 15471, a genome-scale metabolic model of Pseudomonas zeshuii KACC 15471: 8 reactions and 13 genes.
The model file names no subsystems; reactions are grouped by the subsystem or pathway that their identifiers have in BiGG, VMH, KEGG or MetaCyc, so a group may be only a fragment of its pathway.

1. D-serine dehydrogenase
   NADP+ + D-Serine <=> 2-Aminomalonate semialdehyde + H+ + NADPH  (cytosol)
   Genes: WP_010795889.1

2. L-serine dehydrogenase, EC 1.1.1.276
   NADP+ + L-Serine <=> 2-Aminomalonate semialdehyde + H+ + NADPH  (cytosol)
   Genes: WP_010795889.1 or WP_010798157.1

3. Phosphoglycerate dehydrogenase, EC 1.1.1.95
   3-Phospho-D-glycerate + NAD+ => 3-Phosphohydroxypyruvate + H+ + NADH  (cytosol)
   Genes: WP_010797353.1 or WP_037030737.1

4. Phosphoserine transaminase, EC 2.6.1.52
   3-Phosphohydroxypyruvate + L-Glutamate => 2-Oxoglutarate + O-Phospho-L-serine  (cytosol)
   Genes: WP_010797856.1

5. Phosphoserine phosphatase (L-serine), EC 3.1.3.3
   H2O + O-Phospho-L-serine => Phosphate + L-Serine  (cytosol)
   Genes: WP_010795139.1 or WP_010796236.1 or WP_010796904.1 or WP_010797536.1

6. Glycine hydroxymethyltransferase, reversible, EC 2.1.2.1
   L-Serine + 5,6,7,8-Tetrahydrofolate <=> Glycine + H2O + 5,10-Methylenetetrahydrofolate  (cytosol)
   Genes: WP_010796177.1 or WP_010797161.1

7. Glycine C-acetyltransferase, EC 2.3.1.37
   Acetyl-CoA + Glycine <=> L-2-Amino-3-oxobutanoate + CoA  (cytosol)
   Genes: WP_037030893.1

8. L-serine deaminase, EC 4.3.1.19
   L-Serine => Ammonium + Pyruvate  (cytosol)
   Genes: WP_010796899.1

Subsystem: Glycine and Serine Metabolism